Sec pathway in Brucepastera parasyntrophica RmG11

Genome GCF_022376835.1 (Spirochaetota); 7 of 9 orthologous groups present.

- SecA, Preprotein translocase subunit SecA (COG0653): K7I13_RS01835 (WP_255947519.1, 921 aa)
- SecE, Preprotein translocase subunit SecE (COG0690): K7I13_RS12625 (WP_255946228.1, 59 aa)
- SecG, Protein translocase subunit SecG (COG1314): K7I13_RS03400 (WP_255947941.1, 132 aa)
- SecY, Preprotein translocase subunit SecY (COG0201): K7I13_RS12785 (WP_255946294.1, 443 aa)
- Srp, Signal recognition particle GTPase Srp/Ffh (COG0541): K7I13_RS14450 (WP_255946775.1, 446 aa)
- FtsY, Signal recognition particle GTPase FtsY (COG0552): K7I13_RS00890 (WP_255947247.1, 291 aa)
- YidC, Membrane protein insertase Oxa1/YidC/SpoIIIJ (COG0706): K7I13_RS00855 (WP_255947238.1, 915 aa), K7I13_RS08600 (WP_255944862.1, 588 aa), K7I13_RS09145 (WP_255944961.1, 423 aa)
Not found in this genome: SecB (COG1952), Oxa1 (COG1422)
